N-acetylmuramate degradation in Kribbella qitaiheensis

Class: Amino-sugar metabolism. Proteins placed by automatic annotation (unreviewed entries).

Member: N-acetylmuramic acid 6-phosphate etherase (EC 4.2.1.126). Genes: murQ (F1D05_15055, A0A7G6WYC4)
  N-acetyl-D-muramate 6-phosphate + H2O = N-acetyl-D-glucosamine 6-phosphate + (R)-lactate [RHEA:26410]
